Organism: Lotus japonicus
Source: MapMan bin assignment (MapMan store resource 543)

Genes assigned to this bin (7):
lotjagi3g1v0325600, lotjagi3g1v0439300, lotjagi3g1v0459600, lotjagi4g1v0253500, lotjagi4g1v0295700, lotjagi4g1v0414600, lotjagi6g1v0198000

MapMan bin: Lipid metabolism > glycerolipid metabolism > phosphatidate biosynthesis > diacylglycerol kinase
Identifier: 5.2.1.4
Parent bin: Lipid metabolism > glycerolipid metabolism > phosphatidate biosynthesis
